EMBL GEMs Mycetocola saprophilus NRRL B 24119: TCA cycle
Organism: Mycetocola saprophilus NRRL B 24119
3 reactions and 5 genes.
The model file names no subsystems; reactions are grouped by the subsystem or pathway that their identifiers have in BiGG, VMH, KEGG or MetaCyc, so a group may be only a fragment of its pathway.

1. Pyruvate carboxylase (PC), EC 6.4.1.1
   ATP + Bicarbonate + Pyruvate -> ADP + H+ + Oxaloacetate + Phosphate  (cytosol)
   Genes: WP_030143305.1 or WP_081864074.1

2. Pyruvate dehydrogenase (dihydrolipoamide dehydrogenase) reversible (PDHcr), EC 1.8.1.4
   NAD+ + Dihydrolipoamide -> H+ + NADH + Lipoamide  (cytosol)
   Genes: WP_030143599.1 or (WP_030143228.1 and WP_030149033.1)

3. Oxoglutarate dehydrogenase (lipoamide) (AKGDa), EC 1.2.4.2
   2-Oxoglutarate + H+ + Lipoamide <-> CO2 + S Succinyldihydrolipoamide  (cytosol)